Streptomycin biosynthesis in Halogeometricum borinquense DSM 11551
Subsystem of KBase model GCF_000172995.2, a genome-scale metabolic model of Halogeometricum borinquense DSM 11551. It holds 5 reactions and 9 genes.
The model file names no subsystems; reactions are grouped by the subsystem or pathway that their identifiers have in BiGG, VMH, KEGG or MetaCyc, so a group may be only a fragment of its pathway.

1. dTTP:alpha-D-glucose-1-phosphate thymidylyltransferase (rxn01675_c0), EC 2.7.7.24
   Glucose-1-phosphate + TTP <=> PPi + dTDPglucose  (cytosol)
   Genes: HBOR_RS15190 and HBOR_RS18475 and aglF [HBOR_RS15220] and HBOR_RS10935 and HBOR_RS08220
   KEGG R02328

2. dTDPglucose 4,6-hydro-lyase (rxn01997_c0), EC 4.2.1.46
   dTDPglucose => H2O + dTDP-4-oxo-6-deoxy-D-glucose  (cytosol)
   Genes: rfbB [HBOR_RS15175]
   KEGG R06513

3. dTDP-4-dehydro-6-deoxy-D-glucose 3,5-epimerase (rxn02000_c0), EC 5.1.3.13
   dTDP-4-oxo-6-deoxy-D-glucose <=> dTDP-4-oxo-L-rhamnose  (cytosol)
   Genes: HBOR_RS15195
   KEGG R06514

4. dTDP-6-deoxy-L-mannose:NADP+ 4-oxidoreductase (rxn02003_c0), EC 1.1.1.133
   NADP + dTDP-rhamnose <=> NADPH + H+ + dTDP-4-oxo-L-rhamnose  (cytosol)
   Genes: rfbD [HBOR_RS15180]
   KEGG R02777

5. 1D-myo-Inositol 3-phosphate phosphohydrolase (rxn00883_c0), EC 3.1.3.25
   H2O + Inositol 3-phosphate => Phosphate + L-Inositol  (cytosol)
   Genes: HBOR_RS10465
   KEGG R01187

Genes: HBOR_RS15195, rfbB, HBOR_RS15190, HBOR_RS18475, aglF, HBOR_RS10935, HBOR_RS08220, HBOR_RS10465, rfbD